Protein modification > lipidation > glycophosphatidylinositol (GPI) anchor addition > GPI transamidase complex > component PIG-K
Amborella trichopoda, MapMan bin assignment (PLAZA 5.0)

Identifier: 18.3.4.2.1
Parent bin: Protein modification > lipidation > glycophosphatidylinositol (GPI) anchor addition > GPI transamidase complex

Genes assigned to this bin (1):
- ATR0665G165
